# Nitrogen metabolism - Aeromonas veronii B565
KEGG pathway avr00910
Organism: Aeromonas veronii B565 (Prokaryotes > Bacteria > other Gammaproteobacteria > Aeromonas)
Derived from the reference map by orthology, which does not show that the pathway is active here.
Class: Metabolism > Energy metabolism

Dissimilatory nitrate reduction, nitrate => ammonia (module M00530, complete in this genome)
(1) Nitrate => Nitrite. Nitrite + Acceptor + H2O <=> Nitrate + Reduced acceptor (R00798, EC 1.7.99.-). Catalysed by nitrate reductase (cytochrome): B565_1207; nitrate reductase (cytochrome), electron transfer subunit: B565_1210. Alternatively: 2 Ferrocytochrome + Nitrate <=> 2 Ferricytochrome + Nitrite + H2O (R03071, EC 1.9.6.1). Catalysed by nitrate reductase (cytochrome): B565_1207.
(2) Nitrite => Ammonia. Ammonia + 3 NAD+ + 2 H2O <=> Nitrite + 3 NADH + 3 H+ (R00787, EC 1.7.1.15). Catalysed by nitrite reductase (NADH) large subunit: B565_0092; nitrite reductase (NADH) small subunit: B565_0091. Alternatively: Ammonia + 2 H2O + 6 Ferricytochrome c <=> Nitrite + 6 Ferrocytochrome c + 6 H+ (R05712, EC 1.7.2.2). Catalysed by nitrite reductase (cytochrome c-552): B565_1696.

Further reactions
  Carbamoyl phosphate => Carbamate. ATP + Carbamate <=> ADP + Carbamoyl phosphate (R01395, EC 2.7.2.2). Catalysed by carbamate kinase: B565_1851, B565_3790.
  Ammonia => L-Glutamine. ATP + L-Glutamate + Ammonia <=> ADP + Orthophosphate + L-Glutamine (R00253, EC 6.3.1.2). Catalysed by glutamine synthetase: B565_0129, B565_3816.
  L-Glutamate <=> Ammonia. L-Glutamate + NAD+ + H2O <=> 2-Oxoglutarate + Ammonia + NADH + H+ (R00243, EC 1.4.1.2). Catalysed by glutamate dehydrogenase: B565_1958.
  L-Glutamate <=> Ammonia. L-Glutamate + NADP+ + H2O <=> 2-Oxoglutarate + Ammonia + NADPH + H+ (R00248, EC 1.4.1.13). Catalysed by glutamate synthase (NADPH) large chain: B565_2406; glutamate synthase (NADPH) small chain: B565_2407.
  L-Glutamine => L-Glutamate. 2 L-Glutamate + NADP+ <=> L-Glutamine + 2-Oxoglutarate + NADPH + H+ (R00114, EC 1.4.1.13). Catalysed by glutamate synthase (NADPH) large chain: B565_2406; glutamate synthase (NADPH) small chain: B565_2407.
  CO2 => HCO3-. HCO3- + H+ <=> CO2 + H2O (R10092, EC 4.2.1.1). Catalysed by carbonic anhydrase: B565_3680; carbonic anhydrase: B565_0808.
  Hydroxylamine => Ammonia. Ammonia + NAD+ + H2O <=> Hydroxylamine + NADH + H+ (R00143, EC 1.7.99.1). Catalysed by hydroxylamine reductase: B565_0681.
  2-Nitropropane => Nitrite. Ethylnitronate + Oxygen + Reduced FMN <=> Acetaldehyde + Nitrite + FMN + H2O (R00025, EC 1.13.12.16). Catalysed by nitronate monooxygenase: B565_0742.

Modules complete in this genome
  Dissimilatory nitrate reduction, nitrate => ammonia (M00530)
